Pentose phosphate pathway in Coffea arabica

Class: Carbohydrate degradation. Proteins placed by automatic annotation (unreviewed entries).

Sub-pathway: D-ribose 5-phosphate from D-ribulose 5-phosphate (non-oxidative stage)
Step 1 of 1: ribose-5-phosphate isomerase (EC 5.3.1.6). Genes: LOC113698884 (A0A6P6TA54), LOC113707065 (A0A6P6U4J4), LOC113707851 (A0A6P6U6A4), LOC113709411 (A0A6P6UBW4), LOC113715719 (A0A6P6UZC7)
  aldehydo-D-ribose 5-phosphate = D-ribulose 5-phosphate [RHEA:14657]

Sub-pathway: D-glyceraldehyde 3-phosphate and beta-D-fructose 6-phosphate from D-ribose 5-phosphate and D-xylulose 5-phosphate (non-oxidative stage)
Step 2 of 3: transaldolase (EC 2.2.1.2). Genes: LOC113719459 (A0A6P6VC12)
  D-sedoheptulose 7-phosphate + D-glyceraldehyde 3-phosphate = D-erythrose 4-phosphate + beta-D-fructose 6-phosphate [RHEA:17053]

Sub-pathway: D-ribulose 5-phosphate from D-glucose 6-phosphate (oxidative stage)
Step 1 of 3: glucose-6-phosphate dehydrogenase (NADP(+)) (EC 1.1.1.49); glucose-6-phosphate dehydrogenase [NAD(P)(+)] (EC 1.1.1.363). Genes: LOC113715472 (A0A6P6UYI2), LOC113719674 (A0A6P6VCR8), LOC113722933 (A0A6P6VG60), LOC113727840 (A0A6P6VY09), LOC113733008 (A0A6P6WHA9), LOC113734812 (A0A6P6WV05), LOC113736600 (A0A6P6WVN4)
  D-glucose 6-phosphate + NADP(+) = 6-phospho-D-glucono-1,5-lactone + NADPH + H(+) [RHEA:15841]
Step 2 of 3: 6-phosphogluconolactonase (EC 3.1.1.31). Genes: LOC113699214 (A0A6P6T9W7), LOC113702107 (A0A6P6TK46), LOC113706731 (A0A6P6U1F1), LOC113707395 (A0A6P6U4F5), LOC113717345 (A0A6P6V5F4), LOC113719654 (A0A6P6VDP5), LOC113729883 (A0A6P6W3P7), LOC113729882 (A0A6P6W769)
  6-phospho-D-glucono-1,5-lactone + H2O = 6-phospho-D-gluconate + H(+) [RHEA:12556]
Step 3 of 3: phosphogluconate dehydrogenase (NADP(+)-dependent, decarboxylating) (EC 1.1.1.44). Genes: LOC113703922 (A0A6P6TUB6), LOC113705606 (A0A6P6TZS3), LOC113717300 (A0A6P6V7J4)
  6-phospho-D-gluconate + NADP(+) = D-ribulose 5-phosphate + CO2 + NADPH [RHEA:10116]
